# Acinetobacter baumannii PR07

Carbohydrate-active enzymes of this genome, by CAZy family (locus or protein name [GenBank protein]).
Taxonomy ID: 1279013
Lineage: cellular organisms; Bacteria; Pseudomonadati; Pseudomonadota; Gammaproteobacteria; Moraxellales; Moraxellaceae; Acinetobacter; Acinetobacter calcoaceticus/baumannii complex; Acinetobacter baumannii
Glycoside Hydrolases (GH) in 17 proteins; GlycosylTransferases (GT) in 20 proteins; Carbohydrate Esterases (CE) in 3 proteins; Carbohydrate-Binding Modules (CBM) in 5 proteins

GH2
  G424_09025 (fragment) [ANS21468.1]
GH2+CBM57
  G424_09030 (fragment) [ANS21469.1]
GH3
  G424_15065 [ANS22613.1]
GH19
  G424_13050 [ANS22232.1]
GH23
  G424_03265 [ANS20375.1]
  G424_00155 [ANS23020.1]
  G424_04805 [ANS20661.1]
  G424_04790 [ANS20658.1]
GH23+CBM50+CBM50+CBM50+CBM50+CBM50+CBM50+CBM50+CBM50
  G424_12175 [ANS22072.1]
GH25
  G424_00110 [ANS19778.1]
GH103
  G424_06225 [ANS20932.1]
  G424_00950 [ANS19934.1]
GH108
  G424_17385 [ANS22991.1]
GHnc
  G424_13100 [ANS22242.1]
  G424_05290 [ANS20751.1]
  G424_06220 [ANS20931.1]
GT2
  G424_04990 [ANS20697.1]
  G424_06670 [ANS21019.1]
  G424_00675 [ANS23022.1]
  G424_07010 [ANS21086.1]
  G424_12750 [ANS22178.1]
GT4
  G424_00680 [ANS19885.1]
  G424_03610 [ANS20441.1]
  G424_15380 [ANS22673.1]
  G424_15055 [ANS22611.1]
  G424_03600 [ANS20439.1]
GT8
  G424_03625 [ANS20444.1]
GT19
  G424_09670 [ANS21588.1]
GT20
  G424_13845 [ANS22381.1]
GT28
  G424_01740 (MurG) [ANS20088.1]
GT30
  G424_01860 [ANS20112.1]
GT51
  G424_06395 [ANS20965.1]
  G424_12505 [ANS22130.1]
GT119
  G424_06230 [ANS20933.1]
  G424_16240 [ANS22828.1]
GT122
  G424_00685 [ANS19886.1]
CE4
  G424_01665 [ANS20073.1]
CE4+GH153
  G424_12755 [ANS22179.1]
CE11
  G424_01770 [ANS20094.1]
CBM50
  G424_05785 [ANS20847.1]
  G424_13760 [ANS22364.1]
  G424_00200 [ANS19795.1]